# Base excision repair - Lactobacillus kullabergensis
KEGG pathway lkl03410
Organism: Lactobacillus kullabergensis (Prokaryotes > Bacteria > Bacilli > Lactobacillus)
The steps and any description are KEGG's general ones. This genome's genes are matched to them by orthology.
Only part of this genome's gene assignments is listed here.
Class: Genetic Information Processing > Replication and repair

Base excision repair (BER) is the predominant DNA damage repair pathway for the processing of small base lesions, derived from oxidation and alkylation damages. BER is normally defined as DNA repair initiated by lesion-specific DNA glycosylases and completed by either of the two sub-pathways: short-patch BER where only one nucleotide is replaced and long-patch BER where 2-13 nucleotides are replaced. Each sub-pathway of BER relies on the formation of protein complexes that assemble at the site of the DNA lesion and facilitate repair in a coordinated fashion. This process of complex formation appears to provide an increase in specificity and efficiency to the BER pathway, thereby facilitating the maintenance of genome integrity by preventing the accumulation of highly toxic repair intermediates.

## Genes
* xth (DKL58_00395): exodeoxyribonuclease III [K01142; EC 3.1.11.2]
* DKL58_08355: 3-methyladenine DNA glycosylase [K01246; EC 3.2.2.20]
* DKL58_02755: DNA ligase (NAD(+)) LigA [K01972; EC 6.5.1.2]
* DKL58_06165: DNA polymerase I [K02335; EC 2.7.7.7]
* DKL58_03455: uracil-DNA glycosylase [K03648; EC 3.2.2.27]
* DKL58_00790: 3-methyladenine DNA glycosylase [K03652; EC 3.2.2.21]
* recJ (DKL58_05435): single-stranded-DNA-specific exonuclease [K07462; EC 3.1.-.-]
* DKL58_06160: DNA-formamidopyrimidine glycosylase [K10563; EC 3.2.2.23, 4.2.99.18]
* nth (DKL58_04740): endonuclease III [K10773; EC 3.2.2.-, 4.2.99.18]
